Arginine and proline metabolism in Panthera pardus
Subsystem of 9691 (GEMsforTrophicLevels), a genome-scale metabolic model of Panthera pardus. It holds 100 reactions and 65 genes.

1. HMR_3809, EC 2.1.3.3
   citrulline + H+ + Pi <=> carbamoyl-phosphate + ornithine  (mitochondria)
   Genes: OTC
   Evidence: PMID 12788037, 893420

2. HMR_3807, EC 2.6.1.13
   AKG + ornithine <=> glutamate + L-glutamate 5-semialdehyde  (mitochondria)
   Genes: OAT
   Evidence: PMID 11465067, 3816496, 6819292

3. HMR_3806, EC 1.5.1.12
   glutamate + 2 H+ + NADH <=> H2O + L-glutamate 5-semialdehyde + NAD+  (mitochondria)
   Genes: ALDH4A1
   Evidence: PMID 1286669, 2211729

4. HMR_3820, EC 1.5.1.12
   1-pyrroline-5-carboxylate + H+ + H2O <=> L-glutamate 5-semialdehyde  (mitochondria)
   Genes: ALDH4A1
   Evidence: PMID 1286669, 2211729, 8621661

5. HMR_3895, EC 2.7.2.11
   ATP + glutamate => ADP + glutamyl-5-phosphate  (mitochondria)
   Genes: ALDH18A1
   Evidence: PMID 10736367, 8761662

6. HMR_3897, EC 1.2.1.41
   glutamyl-5-phosphate + H+ + NADPH => L-glutamate 5-semialdehyde + NADP+ + Pi  (mitochondria)
   Genes: ALDH18A1
   Evidence: PMID 10736367, 8761662

7. HMR_8416
   acetyl-CoA + glutamate => CoA + H+ + N-acetyl-L-glutamate  (mitochondria)
   Genes: NAGS

8. HMR_3816, EC 3.5.3.1
   arginine + H2O => ornithine + urea  (cytosol)
   Genes: ARG2 or ARG1
   Evidence: PMID 12055339, 3583682, 743206, 9144563

9. HMR_4212, EC 4.1.1.17
   H+ + ornithine => CO2 + putrescine  (cytosol)
   Genes: ODC1
   Evidence: PMID 10623504, 15670771, 6853503, 8608396

10. HMR_4075, EC 2.5.1.16
   putrescine + S-adenosylmethioninamine => 5-methylthioadenosine + H+ + spermidine  (cytosol)
   Genes: SRM
   Evidence: PMID 2730590, 3109311

11. HMR_5384, EC 2.4.2.28
   5-methylthioadenosine + Pi => adenine + methylthioribose-1p  (cytosol)
   Genes: MTAP
   Evidence: PMID 1903946, 415762, 5378381, 7732755

12. HMR_4077, EC 2.5.1.16, 2.5.1.22
   S-adenosylmethioninamine + spermidine => 5-methylthioadenosine + H+ + spermine  (cytosol)
   Genes: LOC109263546 or SMS or SRM
   Evidence: PMID 2730590, 3109311

13. HMR_6929, EC 2.3.1.57
   CoA + H+ + N1-acetylspermine <=> acetyl-CoA + spermine  (cytosol)
   Genes: ENSPPRG00000008708 or SAT2 or SAT1
   Evidence: PMID 10978316

14. HMR_6938, EC 2.3.1.57
   CoA + H+ + N1-acetylspermidine <=> acetyl-CoA + spermidine  (cytosol)
   Genes: ENSPPRG00000008708 or SAT2 or SAT1
   Evidence: PMID 10978316

15. HMR_6940
   CoA + H+ + N8-acetylspermidine <=> acetyl-CoA + spermidine  (cytosol)

16. HMR_6956
   CoA + H+ + N1,N12-diacetylspermine <=> acetyl-CoA + N1-acetylspermine  (cytosol)

17. HMR_6960
   CoA + H+ + N1,N8-diacetylspermidine <=> acetyl-CoA + N1-acetylspermidine  (cytosol)

18. HMR_8603, EC 2.3.1.57
   acetyl-CoA + putrescine => CoA + H+ + N-acetylputrescine  (cytosol)
   Genes: ENSPPRG00000008708 or SAT2 or SAT1

19. HMR_8604, EC 1.4.3.4
   H2O + N-acetylputrescine + O2 => H+ + H2O2 + N4-acetylaminobutanal + NH3  (cytosol)
   Genes: AOC2 or LOC128772467 or AOC1 or ENSPPRG00000012507 or MAOB or MAOA

20. HMR_8605, EC 1.2.1.3
   H2O + N4-acetylaminobutanal + NAD+ => 4-acetamidobutanoate + 2 H+ + NADH  (cytosol)
   Genes: ALDH3A2 or ALDH7A1 or ALDH2 or ALDH9A1 or ENSPPRG00000009622 or ALDH1B1

21. HMR_6961, EC 1.5.3.13, 1.5.3.16
   H2O + N1-acetylspermidine + O2 => acetamidopropanal + H2O2 + putrescine  (cytosol)
   Genes: PAOX or SMOX
   Evidence: PMID 11454677, 9359869

22. HMR_8606, EC 1.4.3.22
   H2O + O2 + putrescine => 4-aminobutanal + H+ + H2O2 + NH3  (cytosol)
   Genes: AOC2 or AOC1

23. HMR_6958, EC 1.5.3.13, 1.5.3.16
   H2O + N1-acetylspermine + O2 => acetamidopropanal + H2O2 + spermidine  (cytosol)
   Genes: PAOX or SMOX
   Evidence: PMID 11454677, 9359869

24. HMR_6941, EC 1.4.3.6, 1.4.3.21, 1.4.3.22
   H2O + O2 + spermidine => H+ + H2O2 + NH3 + spermidine monoaldehyde 1  (cytosol)
   Genes: AOC2 or LOC128772467 or AOC1 or ENSPPRG00000012507
   Evidence: PMID 10047787, 7040832

25. HMR_6947, EC 1.4.3.6, 1.4.3.21, 1.4.3.22
   H2O + O2 + spermidine monoaldehyde 1 => H+ + H2O2 + NH3 + spermidine dialdehyde  (cytosol)
   Genes: AOC2 or LOC128772467 or AOC1 or ENSPPRG00000012507
   Evidence: PMID 7040832, 10047787

26. HMR_6953, EC 1.2.1.-
   H2O + NAD+ + spermidine monoaldehyde 1 => 2 H+ + NADH + putreanine  (cytosol)
   Genes: ALDH8A1 or FAR1 or FAR2
   Evidence: PMID 7040832, 10047787

27. HMR_6944, EC 1.4.3.6, 1.4.3.21, 1.4.3.22
   H2O + O2 + spermidine => H+ + H2O2 + NH3 + spermidine monoaldehyde 2  (cytosol)
   Genes: AOC2 or LOC128772467 or AOC1 or ENSPPRG00000012507
   Evidence: PMID 7040832, 10047787

28. HMR_6950, EC 1.4.3.6, 1.4.3.21, 1.4.3.22
   H2O + O2 + spermidine monoaldehyde 2 => H+ + H2O2 + NH3 + spermidine dialdehyde  (cytosol)
   Genes: AOC2 or LOC128772467 or AOC1 or ENSPPRG00000012507
   Evidence: PMID 10047787, 7040832

29. HMR_6954, EC 1.2.1.-
   H2O + NAD+ + spermidine monoaldehyde 2 => 2 H+ + isoputreanine + NADH  (cytosol)
   Genes: ALDH8A1 or FAR1 or FAR2
   Evidence: PMID 7040832, 10047787

30. HMR_6965, EC 2.5.1.46
   dehydrospermidine + H+ + NADH <=> NAD+ + spermidine  (cytosol)
   Genes: DHPS
   Evidence: PMID 9188485

31. HMR_6967, EC 2.5.1.46
   1,3-diaminopropane + deoxyhypusine <=> lysine + spermidine  (cytosol)
   Genes: DHPS
   Evidence: PMID 9188485

32. HMR_6931, EC 1.4.3.6, 1.4.3.21, 1.4.3.22
   H2O + O2 + spermine => H+ + H2O2 + NH3 + spermine monoaldehyde  (cytosol)
   Genes: AOC2 or LOC128772467 or AOC1 or ENSPPRG00000012507
   Evidence: PMID 7040832, 10047787

33. HMR_6934, EC 1.4.3.6, 1.4.3.21, 1.4.3.22
   H2O + O2 + spermine monoaldehyde => H+ + H2O2 + NH3 + spermine dialdehyde  (cytosol)
   Genes: AOC2 or LOC128772467 or AOC1 or ENSPPRG00000012507
   Evidence: PMID 10047787, 7040832

34. HMR_6973, EC 1.2.1.-
   2 H+ + NADH + spermic acid 1 <=> H2O + NAD+ + spermine monoaldehyde  (cytosol)
   Genes: ALDH8A1 or FAR1 or FAR2
   Evidence: PMID 10047787, 7040832

35. HMR_8425, EC 3.5.1.14
   H2O + N-acetylornithine <=> acetate + ornithine  (cytosol)
   Genes: ACY1

36. HMR_3832, EC 3.5.3.6
   arginine + H2O => citrulline + H+ + NH3  (cytosol)

37. HMR_3956, EC 4.2.1.1
   CO2 + H2O => H+ + HCO3-  (mitochondria)
   Genes: CA5A or CA5B or ENSPPRG00000018116

38. HMR_4073, EC 4.1.1.50
   H+ + SAM => CO2 + S-adenosylmethioninamine  (cytosol)
   Genes: AMD1 or ENSPPRG00000003302
   Evidence: PMID 1764068

39. HMR_4190, EC 1.14.13.39
   arginine + H+ + NADPH + O2 <=> H2O + N-(omega)-hydroxyarginine + NADP+  (cytosol)
   Genes: NOS2 or NOS3 or NOS1
   Evidence: PMID 11125020, 7515853

40. HMR_3993, EC 1.14.13.39
   2 N-(omega)-hydroxyarginine + NADPH + 2 O2 => 2 citrulline + H+ + 2 H2O + NADP+ + 2 NO  (cytosol)
   Genes: NOS2 or NOS3 or NOS1

41. HMR_4191, EC 4.1.1.19
   arginine + H+ => agmatine + CO2  (mitochondria)
   Genes: AZIN2
   Evidence: PMID 10800966, 14738999

42. HMR_4424, EC 3.5.3.11
   agmatine + H2O => putrescine + urea  (mitochondria)
   Genes: AGMAT
   Evidence: PMID 11804860, 14648699

43. L-Ornithine Carboxy-Lyase (Putrescine-Forming), EC 4.1.1.17
   H+ + ornithine => CO2 + putrescine  (extracellular)
   Genes: ODC1
   Evidence: PMID 10623504, 15670771, 6853503, 8608396

44. HMR_4423, EC 1.4.3.10, 1.4.3.6
   H2O + O2 + putrescine => 4-aminobutanal + H+ + H2O2 + NH3  (extracellular)
   Genes: AOC2 or LOC128772467 or AOC1 or ENSPPRG00000012507
   Evidence: PMID 12072962, 15795708, 17006978, 6403048

45. HMR_4583, EC 2.1.1.2
   creatine + H+ + SAH <=> guanidinoacetate + SAM  (cytosol)
   Genes: GAMT
   Evidence: PMID 11165387, 12969151, 13192118, 15465786, 8547310

46. HMR_6932, EC 1.4.3.6, 1.4.3.21, 1.4.3.22
   H2O + O2 + spermine => H+ + H2O2 + NH3 + spermine monoaldehyde  (extracellular)
   Genes: AOC2 or LOC128772467 or AOC1 or ENSPPRG00000012507
   Evidence: PMID 7040832, 10047787

47. HMR_6935, EC 1.4.3.6, 1.4.3.21, 1.4.3.22
   H2O + O2 + spermine monoaldehyde => H+ + H2O2 + NH3 + spermine dialdehyde  (extracellular)
   Genes: AOC2 or LOC128772467 or AOC1 or ENSPPRG00000012507
   Evidence: PMID 10047787, 7040832

48. HMR_6942, EC 1.4.3.6, 1.4.3.21, 1.4.3.22
   H2O + O2 + spermidine => H+ + H2O2 + NH3 + spermidine monoaldehyde 1  (extracellular)
   Genes: AOC2 or LOC128772467 or AOC1 or ENSPPRG00000012507
   Evidence: PMID 10047787, 7040832

49. HMR_6948, EC 1.4.3.6, 1.4.3.21, 1.4.3.22
   H2O + O2 + spermidine monoaldehyde 1 => H+ + H2O2 + NH3 + spermidine dialdehyde  (extracellular)
   Genes: AOC2 or LOC128772467 or AOC1 or ENSPPRG00000012507
   Evidence: PMID 7040832, 10047787

50. HMR_6945, EC 1.4.3.6, 1.4.3.21, 1.4.3.22
   H2O + O2 + spermidine => H+ + H2O2 + NH3 + spermidine monoaldehyde 2  (extracellular)
   Genes: AOC2 or LOC128772467 or AOC1 or ENSPPRG00000012507
   Evidence: PMID 7040832, 10047787

51. HMR_6951, EC 1.4.3.6, 1.4.3.21, 1.4.3.22
   H2O + O2 + spermidine monoaldehyde 2 => H+ + H2O2 + NH3 + spermidine dialdehyde  (extracellular)
   Genes: AOC2 or LOC128772467 or AOC1 or ENSPPRG00000012507
   Evidence: PMID 10047787, 7040832

52. HMR_6955, EC 2.6.1.82
   1-pyrroline + H2O <=> 4-aminobutanal  (mitochondria)
   Evidence: PMID 7040832, 10047787

53. HMR_4605, EC 1.2.1.3
   4-aminobutanal + H2O + NADP+ => 4-aminobutyrate + 2 H+ + NADPH  (mitochondria)
   Genes: ALDH3A2 or ALDH7A1 or ALDH2 or ALDH9A1 or ENSPPRG00000009622 or ALDH1B1
   Evidence: PMID 10467734, 11790142, 4817964, 8155713, 8645224, 8786138

54. HMR_6957
   CoA + H+ + N1,N12-diacetylspermine <=> acetyl-CoA + N1-acetylspermine  (peroxisome)

55. HMR_6930, EC 2.3.1.57
   CoA + H+ + N1-acetylspermine <=> acetyl-CoA + spermine  (peroxisome)
   Genes: ENSPPRG00000008708 or SAT2 or SAT1
   Evidence: PMID 10978316

56. HMR_6939, EC 2.3.1.57
   CoA + H+ + N1-acetylspermidine <=> acetyl-CoA + spermidine  (peroxisome)
   Genes: ENSPPRG00000008708 or SAT2 or SAT1
   Evidence: PMID 10978316

57. HMR_6943, EC 1.4.3.6, 1.4.3.21, 1.4.3.22
   H2O + O2 + spermidine => H+ + H2O2 + NH3 + spermidine monoaldehyde 1  (peroxisome)
   Genes: AOC2 or LOC128772467 or AOC1 or ENSPPRG00000012507
   Evidence: PMID 10047787, 7040832

58. HMR_6949, EC 1.4.3.6, 1.4.3.21, 1.4.3.22
   H2O + O2 + spermidine monoaldehyde 1 => H+ + H2O2 + NH3 + spermidine dialdehyde  (peroxisome)
   Genes: AOC2 or LOC128772467 or AOC1 or ENSPPRG00000012507
   Evidence: PMID 7040832, 10047787

59. HMR_6946, EC 1.4.3.6, 1.4.3.21, 1.4.3.22
   H2O + O2 + spermidine => H+ + H2O2 + NH3 + spermidine monoaldehyde 2  (peroxisome)
   Genes: AOC2 or LOC128772467 or AOC1 or ENSPPRG00000012507
   Evidence: PMID 7040832, 10047787

60. HMR_6952, EC 1.4.3.6, 1.4.3.21, 1.4.3.22
   H2O + O2 + spermidine monoaldehyde 2 => H+ + H2O2 + NH3 + spermidine dialdehyde  (peroxisome)
   Genes: AOC2 or LOC128772467 or AOC1 or ENSPPRG00000012507
   Evidence: PMID 10047787, 7040832

61. HMR_6933, EC 1.4.3.6, 1.4.3.21, 1.4.3.22
   H2O + O2 + spermine => H+ + H2O2 + NH3 + spermine monoaldehyde  (peroxisome)
   Genes: AOC2 or LOC128772467 or AOC1 or ENSPPRG00000012507
   Evidence: PMID 7040832, 10047787

62. HMR_6936, EC 1.4.3.6, 1.4.3.21, 1.4.3.22
   H2O + O2 + spermine monoaldehyde => H+ + H2O2 + NH3 + spermine dialdehyde  (peroxisome)
   Genes: AOC2 or LOC128772467 or AOC1 or ENSPPRG00000012507
   Evidence: PMID 10047787, 7040832

63. HMR_6959, EC 1.5.3.13, 1.5.3.16
   H2O + N1-acetylspermine + O2 => acetamidopropanal + H2O2 + spermidine  (peroxisome)
   Genes: PAOX or SMOX
   Evidence: PMID 11454677, 9359869

64. HMR_6963, EC 1.5.3.13, 1.5.3.16
   H2O + N1,N12-diacetylspermine + O2 => acetamidopropanal + H2O2 + N1-acetylspermidine  (cytosol)
   Genes: PAOX or SMOX
   Evidence: PMID 11454677, 9359869

65. HMR_6964, EC 1.5.3.13, 1.5.3.16
   H2O + N1,N12-diacetylspermine + O2 => acetamidopropanal + H2O2 + N1-acetylspermidine  (peroxisome)
   Genes: PAOX or SMOX
   Evidence: PMID 11454677, 9359869

66. HMR_6962, EC 1.5.3.13, 1.5.3.16
   H2O + N1-acetylspermidine + O2 => acetamidopropanal + H2O2 + putrescine  (peroxisome)
   Genes: PAOX or SMOX
   Evidence: PMID 11454677, 9359869

67. HMR_6966, EC 2.5.1.46
   1,3-diaminopropane + 1-pyrroline <=> dehydrospermidine  (cytosol)
   Genes: DHPS
   Evidence: PMID 9188485

68. HMR_8426, EC 3.5.3.1
   arginine + H2O => ornithine + urea  (mitochondria)
   Genes: ARG2 or ARG1

69. HMR_8427, EC 2.7.3.2
   ADP + creatine-phosphate + H+ <=> ATP + creatine  (mitochondria)
   Genes: CKB or CKM or CKMT2 or LOC109263076

70. HMR_8431
   creatine-phosphate => creatinine + Pi  (cytosol)

71. HMR_8432, EC 1.5.8.3
   FAD + sarcosine + THF => 5,10-methylene-THF + FADH2 + glycine  (mitochondria)
   Genes: SARDH

72. HMR_8608, EC 1.4.3.3
   D-proline + O2 => 1-pyrroline-2-carboxylate + H+ + H2O2  (cytosol)
   Genes: DAO

73. 2, 3-Diketo-5-Methylthio-1-Phosphopentane Degradation Reaction
   2,3-diketo-5-methylthiopentyl-1-phosphate + H2O + O2 => 4-methylthio-2-oxobutanoic acid + formate + 2 H+ + Pi  (cytosol)
   Evidence: PMID 2543672

74. HMR_8607
   4-methylthio-2-oxobutanoic acid + glutamine + 2 H+ => glutamate + methionine  (cytosol)

75. D-Proline Oxidase, Perixosomal, EC 1.4.3.3
   O2 + D-proline => H+ + H2O2 + 1-pyrroline-2-carboxylate  (peroxisome)
   Genes: DAO
   Evidence: PMID 16141519

76. N4-Acetylaminobutanal:NAD+ Oxidoreductase, Mitochondrial, EC 1.5.1.12
   H2O + NAD+ + N4-acetylaminobutanal => 2 H+ + NADH + 4-acetamidobutanoate  (mitochondria)
   Genes: ALDH4A1 or ALDH2 or ALDH1B1

77. L-Proline, 2-Oxoglutarate:Oxygen Oxidoreductase (4-Hydroxylating), Endoplasmatic Reticulum, EC 1.14.11.2
   O2 + AKG + proline => CO2 + succinate + trans-4-hydroxy-L-proline  (endoplasmic reticulum)
   Genes: (P4HA1 and P4HB) or (P4HA2 and P4HB)
   Evidence: PMID 12714038, 2543975, 3034602

78. L-Arginine, NADPH:Oxygen Oxidoreductase (Nitric-Oxide-Forming), EC 1.14.13.39
   arginine + 2 NADPH + 2 O2 => citrulline + 2 H2O + 2 NADP+ + NO  (cytosol)
   Genes: NOS2 or NOS3 or NOS1
   Evidence: PMID 11125020, 7515853

79. L-Erythro-4-Hydroxyglutamate:2-Oxoglutarate Aminotransferase, EC 2.6.1.1
   AKG + L-erythro-4-hydroxyglutamate => glutamate + 4-hydroxy-2-oxoglutarate  (cytosol)
   Genes: GOT1
   Evidence: PMID 13948827

80. HMR_3819, EC 1.5.1.12
   1-pyrroline-5-carboxylate + H+ + H2O <=> L-glutamate 5-semialdehyde  (cytosol)
   Genes: ALDH4A1

81. HMR_3833, EC 1.5.1.2
   1-pyrroline-5-carboxylate + 2 H+ + NADPH => NADP+ + proline  (cytosol)
   Genes: PYCR1 or ENSPPRG00000006189 or PYCR3 or PYCR2 or ENSPPRG00000008898
   Evidence: PMID 12514185, 2722838, 3768405, 6250440

82. HMR_4776, EC 1.14.11.2
   AKG + O2 + proline => CO2 + succinate + trans-4-hydroxy-L-proline  (cytosol)
   Genes: P4HA1 or P4HA2 or P4HA3

83. HMR_4778, EC 1.5.1.2
   NAD+ + trans-4-hydroxy-L-proline => 2 H+ + L-1-pyrroline-3-hydroxy-5-carboxylate + NADH  (cytosol)
   Genes: PYCR1 or ENSPPRG00000006189 or PYCR3 or PYCR2 or ENSPPRG00000008898
   Evidence: PMID 12514185, 3768405, 6250440, 675382

84. HMR_4780, EC 1.5.1.2
   NADP+ + trans-4-hydroxy-L-proline => 2 H+ + L-1-pyrroline-3-hydroxy-5-carboxylate + NADPH  (cytosol)
   Genes: PYCR1 or ENSPPRG00000006189 or PYCR3 or PYCR2 or ENSPPRG00000008898
   Evidence: PMID 12514185, 3768405, 6250440, 675382

85. HMR_8610, EC 1.5.99.8
   FAD + proline => 1-pyrroline-5-carboxylate + FADH2 + H+  (cytosol)
   Genes: PRODH2

86. HMR_3835, EC 1.5.1.2
   1-pyrroline-5-carboxylate + 2 H+ + NADH => NAD+ + proline  (cytosol)
   Genes: PYCR1 or ENSPPRG00000006189 or PYCR3 or PYCR2 or ENSPPRG00000008898
   Evidence: PMID 12376638, 12514185, 16730026, 3768405, 6250440, 9003320

87. HMR_3837, EC 1.5.1.2
   1-pyrroline-5-carboxylate + 2 H+ + NADH => NAD+ + proline  (mitochondria)
   Genes: PYCR1 or ENSPPRG00000006189 or PYCR3 or PYCR2 or ENSPPRG00000008898

88. HMR_3838, EC 1.5.99.8
   1-pyrroline-5-carboxylate + H+ + ubiquinol <=> proline + ubiquinone  (mitochondria)
   Genes: PRODH or PRODH2
   Evidence: PMID 18506409

89. L-Proline, 2-Oxoglutarate:Oxygen Oxidoreductase (4-Hydroxylating), EC 1.14.11.2
   AKG + O2 + proline => CO2 + succinate + trans-4-hydroxy-L-proline  (mitochondria)
   Genes: P4HA1 or P4HA2 or P4HA3

90. HMR_4779, EC 1.5.1.2
   NAD+ + trans-4-hydroxy-L-proline => 2 H+ + L-1-pyrroline-3-hydroxy-5-carboxylate + NADH  (mitochondria)
   Genes: PYCR1 or ENSPPRG00000006189 or PYCR3 or PYCR2 or ENSPPRG00000008898
   Evidence: PMID 12514185, 3768405, 6250440, 675382

91. HMR_4784, EC 1.5.1.12
   2 H2O + L-1-pyrroline-3-hydroxy-5-carboxylate + NAD+ => H+ + L-erythro-4-hydroxyglutamate + NADH  (mitochondria)
   Genes: ALDH4A1
   Evidence: PMID 1286669, 15535970, 2211729

92. HMR_4786, EC 2.6.1.1, 2.6.1.23
   AKG + L-erythro-4-hydroxyglutamate => 4-hydroxy-2-oxoglutarate + glutamate  (mitochondria)
   Genes: GOT2 or GOT1

93. HMR_4787, EC 4.1.3.16
   4-hydroxy-2-oxoglutarate => glyoxalate + pyruvate  (mitochondria)
   Genes: HOGA1

94. HMR_8097, EC 1.5.1.12
   2 H+ + L-erythro-4-hydroxyglutamate + NADH <=> H2O + L-4-hydroxyglutamate semialdehyde + NAD+  (mitochondria)
   Genes: ALDH4A1

95. HMR_8096, EC 1.5.1.12
   H+ + H2O + L-1-pyrroline-3-hydroxy-5-carboxylate <=> L-4-hydroxyglutamate semialdehyde  (mitochondria)
   Genes: ALDH4A1

96. HMR_8098, EC 2.6.1.21
   L-erythro-4-hydroxyglutamate + OAA => 4-hydroxy-2-oxoglutarate + aspartate  (mitochondria)
   Genes: GOT2

97. HMR_4785, EC 1.5.1.12
   2 H2O + L-1-pyrroline-3-hydroxy-5-carboxylate + NADP+ => H+ + L-erythro-4-hydroxyglutamate + NADPH  (mitochondria)
   Genes: ALDH4A1
   Evidence: PMID 1286669, 2211729

98. HMR_4781, EC 1.5.1.2
   NADP+ + trans-4-hydroxy-L-proline => 2 H+ + L-1-pyrroline-3-hydroxy-5-carboxylate + NADPH  (mitochondria)
   Genes: PYCR1 or ENSPPRG00000006189 or PYCR3 or PYCR2 or ENSPPRG00000008898
   Evidence: PMID 12514185, 3768405, 6250440, 675382

99. HMR_8611, EC 1.5.99.8
   FAD + proline => 1-pyrroline-5-carboxylate + FADH2 + H+  (mitochondria)
   Genes: PRODH or PRODH2

100. HMR_8609, EC 1.5.1.2
   1-pyrroline-5-carboxylate + 2 H+ + NADPH => NADP+ + proline  (mitochondria)
   Genes: PYCR1 or ENSPPRG00000006189 or PYCR3 or PYCR2 or ENSPPRG00000008898